Pathway: RNA degradation - Deinococcus aetherius
KEGG pathway dah03018
Organism: Deinococcus aetherius (Prokaryotes > Bacteria > Deinococcota > Deinococcus)
Projected from a reference pathway through KEGG orthologs, so not all of it need apply to this organism.
Only part of this genome's gene assignments is listed here.
Class: Genetic Information Processing > Folding, sorting and degradation

## Genes
- pfkA (DAETH_07140): ATP-dependent 6-phosphofructokinase [K00850; EC 2.7.1.11]
- DAETH_28430: hypothetical protein [K00937; EC 2.7.4.1]
- pnp (DAETH_30000): polyribonucleotide nucleotidyltransferase [K00962; EC 2.7.7.8]
- DAETH_23760: tRNA nucleotidyltransferase [K00970; EC 2.7.7.19]
- eno (DAETH_00030): enolase [K01689; EC 4.2.1.11]
- rho (DAETH_15980): transcription termination factor Rho [K03628]
- recQ (DAETH_01130): ATP-dependent DNA helicase RecQ [K03654; EC 5.6.2.4]
- DAETH_16760: ATP-dependent DNA helicase RecQ [K03654; EC 5.6.2.4]
- dnaK (DAETH_27500): molecular chaperone DnaK [K04043]
- groL (DAETH_26630): 60 kDa chaperonin [K04077; EC 5.6.1.7]
- DAETH_28190: hypothetical protein [K12573; EC 3.1.13.1]
- rnj (DAETH_05710): ribonuclease J [K12574; EC 3.1.-.-]
- rny (DAETH_02680): ribonucrease Y [K18682; EC 3.1.-.-]
